Minicystis-rosea (paromita98/RECONSTRUCTION-OF-GENOME-SCALE-METABOLIC-MODEL): 1,3-dimethylbenzene degradation to 3-methylbenzoate
Organism: Minicystis rosea
14 reactions and 12 genes.

1. 4-hydroxybenzaldehyde:NAD+ oxidoreductase, EC 1.2.1.28
   H2O + NAD + p-Hydroxybenzaldehyde ⇌ 2 H+ + NADH + 4-Hydroxybenzoate  (cytosol)
   Genes: NZ_CP016211_1_13020387_13018873 or NZ_CP016211_1_15517310_15515865 or NZ_CP016211_1_6107594_6108952 or NZ_CP016211_1_6728941_6727532

2. Aromatic alcohol:NAD+ oxidoreductase, EC 1.1.1.90
   NAD + Phenylcarbinol ⇌ H+ + NADH + Benzaldehyde  (cytosol)
   Genes: NZ_CP016211_1_13302385_13303479

3. Benzaldehyde:NAD+ oxidoreductase, EC 1.2.1.29
   H2O + NAD + Benzaldehyde ⇌ 2 H+ + NADH + Benzoate  (cytosol)
   Genes: NZ_CP016211_1_15517310_15515865 or NZ_CP016211_1_2927564_2926212 or NZ_CP016211_1_3965251_3966504 or NZ_CP016211_1_6107717_6108952 or NZ_CP016211_1_6728974_6727532

4. cyclohexanol:NAD+ oxidoreductase, EC 1.1.1.90
   H+ + NADH + Cyclohexanone ⇌ NAD + Hexalin  (cytosol)
   Genes: NZ_CP016211_1_13302385_13303479

5. Phenylethylalcohol:NAD+ oxidoreductase, EC 1.1.1.90
   NAD + 2-phenylethanol ⇌ H+ + NADH + alpha-Tolualdehyde  (cytosol)
   Genes: NZ_CP016211_1_3667514_3666414

6. 4-Hydroxyphenylethanol:NAD+ oxidoreductase, EC 1.1.1.90
   NAD + Tyrosol ⇌ H+ + NADH + 4-Hydroxyphenylacetaldehyde  (cytosol)
   Genes: NZ_CP016211_1_3667514_3666414

7. p-Cumic alcohol:NAD+ oxidoreductase, EC 1.1.1.90
   NAD + p-Cumic alcohol ⇌ H+ + NADH + Cuminaldehyde  (cytosol)
   Genes: NZ_CP016211_1_13302385_13303479

8. 4-Methylbenzyl alcohol:NAD+ oxidoreductase, EC 1.1.1.90
   NAD + 4-Tolylcarbinol ⇌ H+ + NADH + p-Tolualdehyde  (cytosol)
   Genes: NZ_CP016211_1_13302385_13303479

9. p-Methylbenzaldehyde:NADP+ oxidoreductase, EC 1.2.1.7
   H2O + NADP + p-Tolualdehyde ⇌ 2 H+ + NADPH + Toluate  (cytosol)
   Genes: NZ_CP016211_1_15299171_15297720 or NZ_CP016211_1_15517310_15515865 or NZ_CP016211_1_2847143_2848453 or NZ_CP016211_1_3965251_3966504 or NZ_CP016211_1_6107594_6108952

10. Benzyl alcohol dehydrogenase, EC 1.1.1.90
   NAD + 3-methylbenzylalcohol ⇌ H+ + NADH + m-Tolualdehyde  (cytosol)
   Genes: NZ_CP016211_1_13302385_13303479

11. rxn03935, EC 1.2.1.7
   H2O + NADP + m-Tolualdehyde ⇌ 2 H+ + NADPH + m-toluate  (cytosol)
   Genes: NZ_CP016211_1_15299171_15297720 or NZ_CP016211_1_15517310_15515865 or NZ_CP016211_1_2847143_2848453 or NZ_CP016211_1_3965251_3966504 or NZ_CP016211_1_6107594_6108952

12. rxn03650, EC 1.1.1.90
   NAD + 2-Methylbenzyl alcohol ⇌ H+ + NADH + o-Tolualdehyde  (cytosol)
   Genes: NZ_CP016211_1_13302385_13303479

13. rxn03934, EC 1.2.1.7
   H2O + NADP + o-Tolualdehyde ⇌ 2 H+ + NADPH + o-Toluate  (cytosol)
   Genes: NZ_CP016211_1_15299171_15297720 or NZ_CP016211_1_15517310_15515865 or NZ_CP016211_1_2847143_2848453 or NZ_CP016211_1_3965251_3966504 or NZ_CP016211_1_6107594_6108952

14. 3-hydroxybenzaldehyde:NAD+ oxidoreductase, EC 1.2.1.28
   H2O + NAD + 3-Hydroxybenzaldehyde ⇌ 2 H+ + NADH + 3-Hydroxybenzoate  (cytosol)
   Genes: NZ_CP016211_1_13020387_13018873 or NZ_CP016211_1_15517310_15515865 or NZ_CP016211_1_6107594_6108952 or NZ_CP016211_1_6728941_6727532

Genes: NZ_CP016211_1_13020387_13018873, NZ_CP016211_1_15517310_15515865, NZ_CP016211_1_6107594_6108952, NZ_CP016211_1_6728941_6727532, NZ_CP016211_1_2927564_2926212, NZ_CP016211_1_3965251_3966504, NZ_CP016211_1_6107717_6108952, NZ_CP016211_1_6728974_6727532, NZ_CP016211_1_13302385_13303479, NZ_CP016211_1_3667514_3666414, NZ_CP016211_1_15299171_15297720, NZ_CP016211_1_2847143_2848453